# Cell division > cell cycle organisation > sister chromatid separation > cohesin regulator complex > mitotic-specific Kleisin-type component *(SCC1)

Organism: Solanum tuberosum
Source: MapMan bin assignment (Mercator4 v7, UniTato)

Genes assigned to this bin (3):
- Soltu.DM.01G028020
- Soltu.DM.02G034010
- Soltu.DM.11G003890

Identifier: 12.2.5.1.3
Parent bin: Cell division > cell cycle organisation > sister chromatid separation > cohesin regulator complex
